Glycolysis in Porphyromonas gingivalis W83

Genome GCF_000007585.1 (Bacteroidota); 8 of 18 orthologous groups present.

- Pgi, Glucose-6-phosphate isomerase (COG0166; EC 5.3.1.9): PG_RS06030 (WP_005874325.1, 445 aa)
  alpha-D-glucose 6-phosphate = beta-D-fructose 6-phosphate
- PfkA, 6-phosphofructokinase, ATP- or PPi-dependent (COG0205; EC 2.7.1.11;EC 2.7.1.90): PG_RS00755 (WP_004583807.1, 549 aa)
  beta-D-fructose 6-phosphate + ATP = beta-D-fructose 1,6-bisphosphate + ADP + H(+); beta-D-fructose 6-phosphate + diphosphate = beta-D-fructose 1,6-bisphosphate + phosphate + H(+)
- Fba1, Fructose bisphosphate aldolase, class I (COG3588; EC 4.1.2.13): PG_RS07715 (WP_005875392.1, 293 aa)
  beta-D-fructose 1,6-bisphosphate = D-glyceraldehyde 3-phosphate + dihydroxyacetone phosphate
- TpiA, Triosephosphate isomerase (COG0149; EC 5.3.1.1): PG_RS02750 (WP_005874525.1, 251 aa)
  D-glyceraldehyde 3-phosphate = dihydroxyacetone phosphate
- GapA, Glyceraldehyde-3-phosphate dehydrogenase (COG0057; EC 1.2.1.12): PG_RS09410 (WP_004584653.1, 336 aa)
  D-glyceraldehyde 3-phosphate + phosphate + NAD(+) = (2R)-3-phospho-glyceroyl phosphate + NADH + H(+)
- Pgk, 3-phosphoglycerate kinase (COG0126; EC 2.7.2.3): PG_RS07395 (WP_005873486.1, 418 aa)
  (2R)-3-phosphoglycerate + ATP = (2R)-3-phospho-glyceroyl phosphate + ADP
- GpmA, Phosphoglycerate mutase, BPG-dependent (COG0588; EC 5.4.2.11): PG_RS00605 (WP_005875265.1, 248 aa)
  (2R)-2-phosphoglycerate = (2R)-3-phosphoglycerate
- Eno, Enolase (COG0148; EC 4.2.1.11): PG_RS08045 (WP_005874130.1, 425 aa)
  (2R)-2-phosphoglycerate = phosphoenolpyruvate + H2O
Not found in this genome: Glk (COG0837), Hxk (COG5026), OxdD (COG2140), RbsK (COG0524), Pfk2 (COG4809), Fba (COG0191), FbaB (COG1830), GpmI (COG0696), ApgM (COG3635), PykF (COG0469)
